Organism: [Clostridium] polysaccharolyticum. Proteins placed by automatic annotation (unreviewed entries).

Sub-pathway: (S)-tetrahydrodipicolinate from L-aspartate
Step 1 of 4: aspartate kinase (EC 2.7.2.4). Genes: SAMN04487772_13018 (A0A1I0FF09)
  L-aspartate + ATP = 4-phospho-L-aspartate + ADP [RHEA:23776]
Step 3 of 4: 4-hydroxy-tetrahydrodipicolinate synthase (EC 4.3.3.7). Genes: dapA (SAMN04487772_103148, A0A1H9ZDL3)
  L-aspartate 4-semialdehyde + pyruvate = (2S,4S)-4-hydroxy-2,3,4,5-tetrahydrodipicolinate + H2O + H(+) [RHEA:34171]
Step 4 of 4: 4-hydroxy-tetrahydrodipicolinate reductase (EC 1.17.1.8). Genes: dapB (SAMN04487772_103149, A0A1H9ZDN3)
  (S)-2,3,4,5-tetrahydrodipicolinate + NAD(+) + H2O = (2S,4S)-4-hydroxy-2,3,4,5-tetrahydrodipicolinate + NADH + H(+) [RHEA:35323]
  (S)-2,3,4,5-tetrahydrodipicolinate + NADP(+) + H2O = (2S,4S)-4-hydroxy-2,3,4,5-tetrahydrodipicolinate + NADPH + H(+) [RHEA:35331]

Sub-pathway: DL-2,6-diaminopimelate from LL-2,6-diaminopimelate
Step 1 of 1: diaminopimelate epimerase (EC 5.1.1.7). Genes: dapF (SAMN04487772_10133, A0A1H9Y062)
  (2S,6S)-2,6-diaminopimelate = meso-2,6-diaminopimelate [RHEA:15393]

Pathway: L-lysine biosynthesis via DAP pathway (amino-acid biosynthesis) in [Clostridium] polysaccharolyticum.
